Isoprenoid biosynthesis in Candidatus Midichloria mitochondrii IricVA

Genome GCF_000219355.1 (Alphaproteobacteria); 7 of 18 orthologous groups present.

- GpsA, Glycerol-3-phosphate dehydrogenase (COG0240; EC 1.1.1.94): MIDI_RS04525 (WP_083809645.1, 329 aa)
- Dxr, 1-deoxy-D-xylulose 5-phosphate reductoisomerase (COG0743; EC 1.1.1.267): MIDI_RS03755 (WP_013951246.1, 386 aa)
- IspA, Geranylgeranyl pyrophosphate synthase (COG0142; EC 2.5.1.10): MIDI_RS00065 (WP_013950557.1, 284 aa), MIDI_RS03550 (WP_013951212.1, 322 aa)
- IspD, 2-C-methyl-D-erythritol 4-phosphate cytidylyltransferase (COG1211; EC 2.7.7.60): MIDI_RS02595 (WP_052567678.1, 213 aa)
- IspE, 4-diphosphocytidyl-2-C-methyl-D-erythritol 2-phosphate synthase (COG1947; EC 2.7.1.148): MIDI_RS00945 (WP_013950725.1, 286 aa)
- IspG, 4-hydroxy-3-methylbut-2-enyl diphosphate synthase IspG/GcpE (COG0821; EC 1.17.7.1;EC 1.17.7.3): MIDI_RS04950 (WP_013951486.1, 403 aa)
- IspH, 4-Hydroxy-3-methylbut-2-enyl diphosphate reductase IspH (COG0761; EC 1.17.7.4): MIDI_RS01760 (WP_013950875.1, 316 aa)
Not found in this genome: GlpA (COG0578), DAK1 (COG2376), GldA (COG0371), PksG (COG3425), HMG1 (COG1257), ERG12 (COG1577), ERG8 (COG3890), MVD1 (COG3407), Idi (COG1443), LldD (COG1304), IspF (COG0245)
